One subsystem of KBase model GCF_000211855.2, a genome-scale metabolic model of Lacinutrix sp. 5H-3-7-4: 3 reactions and 1 gene.
The model file names no subsystems; reactions are grouped by the subsystem or pathway that their identifiers have in BiGG, VMH, KEGG or MetaCyc, so a group may be only a fragment of its pathway.

- 2 Geranylgeranyl diphosphate => PPi + H+ + Prephytoene diphosphate in the cytosol. Geranylgeranyl-diphosphate:geranylgeranyl-diphosphate geranylgeranyltransferase (EC 2.5.1.32, 2.5.1.99), encoded by LACAL_RS00320.
- Prephytoene diphosphate => PPi + H+ + 15-cis-Phytoene in the cytosol. prephytoene diphosphate:geranylgeranyl-diphosphate geranylgeranyltransferase (EC 2.5.1.32), encoded by LACAL_RS00320.
- Prephytoene diphosphate => PPi + H+ + Phytoene in the cytosol. prephytoene diphosphate:geranylgeranyl-diphosphate geranylgeranyltransferase (EC 2.5.1.32), encoded by LACAL_RS00320.

Subsystem: Carotenoid biosynthesis